Polypeptide chain elongation in Enteroscipio rubneri

Class: Protein biosynthesis. Proteins placed by automatic annotation (unreviewed entries).

Other members. Genes: efp (C2L71_01295, A0A2K2UEK4)
